Entner-Doudoroff pathway in Actinomadura litoris

Class: Carbohydrate metabolism. Proteins placed by automatic annotation (unreviewed entries).

Member: phosphogluconate dehydratase (EC 4.2.1.12). Genes: edd (GNZ18_06380, A0A7K1KW06)
  6-phospho-D-gluconate = 2-dehydro-3-deoxy-6-phospho-D-gluconate + H2O [RHEA:17277]
